3',5'-cyclic AMP degradation in Actinia tenebrosa

Class: Purine metabolism. Proteins placed by automatic annotation (unreviewed entries).

Other members. Genes: LOC116306638 (A0A6P8IYJ5)
